(R)-mevalonate biosynthesis in Gavia stellata

Class: Metabolic intermediate biosynthesis. Proteins placed by automatic annotation (unreviewed entries).

Sub-pathway: (R)-mevalonate from acetyl-CoA
Step 2 of 3: hydroxymethylglutaryl-CoA synthase (EC 2.3.3.10). Genes: N328_13002 (A0A093FIB1)
  acetoacetyl-CoA + acetyl-CoA + H2O = (3S)-3-hydroxy-3-methylglutaryl-CoA + CoA + H(+) [RHEA:10188]
